Glycerophospholipid metabolism in Mycobacterium sinense JDM601
Subsystem of EMBL GEMs Mycobacterium sinense JDM601, a genome-scale metabolic model of Mycobacterium sinense JDM601. It holds 83 reactions and 21 genes.
The model file names no subsystems; reactions are grouped by the subsystem or pathway that their identifiers have in BiGG, VMH, KEGG or MetaCyc, so a group may be only a fragment of its pathway.

- 1,2-Diacyl-sn-glycerol (dihexadecanoyl, n-C16:0) + ATP -> ADP + H+ + 1,2-dihexadecanoyl-sn-glycerol 3-phosphate in the cytosol. Diacylglycerol kinase (n-C16:0) (EC 2.7.1.107), encoded by WP_013827436.1 or WP_013829860.1.
- CTP + H+ + 1,2-dihexadecanoyl-sn-glycerol 3-phosphate -> CDP-1,2-dihexadecanoylglycerol + Diphosphate in the cytosol. CDP-diacylglycerol synthetase (n-C16:0) (EC 2.7.7.41), encoded by WP_013829528.1 or WP_085975720.1.
- CDP-1,2-dihexadecanoylglycerol + Myo-Inositol -> CMP + H+ + Phosphatidyl 1D myo inositol in the cytosol. CDPPT160, encoded by WP_013829325.1.
- CDP-1,2-dihexadecanoylglycerol + Glycerol 3-phosphate -> CMP + H+ + Phosphatidylglycerophosphate (dihexadecanoyl, n-C16:0) in the cytosol. Phosphatidylglycerol synthase (n-C16:0) (EC 2.7.8.5), encoded by WP_013828849.1 or WP_041319955.1.
- CDP-1,2-dihexadecanoylglycerol + L-Serine -> CMP + H+ + Phosphatidylserine (dihexadecanoyl, n-C16:0) in the cytosol. Phosphatidylserine syntase (n-C16:0) (EC 2.7.8.8), encoded by WP_013827362.1.
- H+ + Phosphatidylserine (dihexadecanoyl, n-C16:0) -> CO2 + Phosphatidylethanolamine (dihexadecanoyl, n-C16:0) in the cytosol. Phosphatidylserine decarboxylase (n-C16:0) (EC 4.1.1.65), encoded by WP_081465462.1.
- 1,2-Diacyl-sn-glycerol (dioctadecanoyl, n-C18:0) + ATP -> ADP + H+ + 1,2-dioctadecanoyl-sn-glycerol 3-phosphate in the cytosol. Diacylglycerol kinase (n-C18:0), encoded by WP_013829860.1.
- CTP + H+ + 1,2-dioctadecanoyl-sn-glycerol 3-phosphate -> CDP-1,2-dioctadecanoylglycerol + Diphosphate in the cytosol. CDP-diacylglycerol synthetase (n-C18:0) (EC 2.7.7.41), encoded by WP_085975720.1.
- CDP-1,2-dioctadecanoylglycerol + L-Serine -> CMP + H+ + Phosphatidylserine (dioctadecanoyl, n-C18:0) in the cytosol. Phosphatidylserine syntase (n-C18:0) (EC 2.7.8.8), encoded by WP_013827362.1.
- H+ + Phosphatidylserine (dioctadecanoyl, n-C18:0) -> CO2 + Phosphatidylethanolamine (dioctadecanoyl, n-C18:0) in the cytosol. Phosphatidylserine decarboxylase (n-C18:0) (EC 4.1.1.65), encoded by WP_081465462.1.
- 2-tetradec-7-enoyl-sn-glycerol 3-phosphate + H2O -> Glycerol 3-phosphate + 2 H+ + Tetradecenoate (n-C14:1) in the cytosol. Lysophospholipase L2 (2-acylglycerophosphotidate, n-C14:1) (EC 3.1.1.5), no gene assigned.
- Dodecanoyl-ACP (n-C12:0ACP) + Glycerol 3-phosphate -> 1-dodecanoyl-sn-glycerol 3-phosphate + Acyl carrier protein in the cytosol. Glycerol-3-phosphate acyltransferase (C12:0) (EC 2.3.1.15), no gene assigned.
- 1-dodecanoyl-sn-glycerol 3-phosphate + Dodecanoyl-ACP (n-C12:0ACP) -> Acyl carrier protein + 1,2-didodecanoyl-sn-glycerol 3-phosphate in the cytosol. 1-tetradecanoyl-sn-glycerol 3-phosphate O-acyltransferase (n-C12:0) (EC 2.3.1.51), encoded by WP_013827441.1.
- CTP + H+ + 1,2-didodecanoyl-sn-glycerol 3-phosphate -> CDP-1,2-didodecanoylglycerol + Diphosphate in the cytosol. CDP-diacylglycerol synthetase (n-C12:0) (EC 2.7.7.41), encoded by WP_085975720.1.
- CDP-1,2-didodecanoylglycerol + Glycerol 3-phosphate -> CMP + H+ + Phosphatidylglycerophosphate (didodecanoyl, n-C12:0) in the cytosol. Phosphatidylglycerol synthase (n-C12:0) (EC 2.7.8.5), no gene assigned.
- Glycerol 3-phosphate + Myristoyl-ACP (n-C14:0ACP) -> 1-tetradecanoyl-sn-glycerol 3-phosphate + Acyl carrier protein in the cytosol. Glycerol-3-phosphate acyltransferase (C14:0) (EC 2.3.1.15), no gene assigned.
- 1-tetradecanoyl-sn-glycerol 3-phosphate + Myristoyl-ACP (n-C14:0ACP) -> Acyl carrier protein + 1,2-ditetradecanoyl-sn-glycerol 3-phosphate in the cytosol. 1-tetradecanoyl-sn-glycerol 3-phosphate O-acyltransferase (n-C14:0) (EC 2.3.1.51), encoded by WP_013827441.1.
- CTP + H+ + 1,2-ditetradecanoyl-sn-glycerol 3-phosphate -> CDP-1,2-ditetradecanoylglycerol + Diphosphate in the cytosol. CDP-diacylglycerol synthetase (n-C14:0) (EC 2.7.7.41), encoded by WP_085975720.1.
- CDP-1,2-ditetradecanoylglycerol + Glycerol 3-phosphate -> CMP + H+ + Phosphatidylglycerophosphate (ditetradecanoyl, n-C14:0) in the cytosol. Phosphatidylglycerol synthase (n-C14:0), no gene assigned.
- Glycerol 3-phosphate + Cis-tetradec-7-enoyl-[acyl-carrier protein] (n-C14:1) -> 1-tetradec-7-enoyl-sn-glycerol 3-phosphate + Acyl carrier protein in the cytosol. Glycerol-3-phosphate acyltransferase (C14:1) (EC 2.3.1.15), no gene assigned.
- 1-tetradec-7-enoyl-sn-glycerol 3-phosphate + Cis-tetradec-7-enoyl-[acyl-carrier protein] (n-C14:1) -> Acyl carrier protein + 1,2-ditetradec-7-enoyl-sn-glycerol 3-phosphate in the cytosol. 1-tetradec-7-enoyl-sn-glycerol 3-phosphate O-acyltransferase (n-C14:1) (EC 2.3.1.51), encoded by WP_013827441.1.
- Glycerol 3-phosphate + Palmitoyl-ACP (n-C16:0ACP) -> 1-hexadecanoyl-sn-glycerol 3-phosphate + Acyl carrier protein in the cytosol. Glycerol-3-phosphate acyltransferase (C16:0) (EC 2.3.1.15), encoded by WP_013828361.1.
- 1-hexadecanoyl-sn-glycerol 3-phosphate + Palmitoyl-ACP (n-C16:0ACP) -> Acyl carrier protein + 1,2-dihexadecanoyl-sn-glycerol 3-phosphate in the cytosol. 1-hexadecanoyl-sn-glycerol 3-phosphate O-acyltransferase (n-C16:0) (EC 2.3.1.51), encoded by WP_013827441.1 or WP_013828360.1 or WP_013828657.1.
- Glycerol 3-phosphate + Cis-hexadec-9-enoyl-[acyl-carrier protein] (n-C16:1) -> 1-hexadec-9-enoyl-sn-glycerol 3-phosphate + Acyl carrier protein in the cytosol. Glycerol-3-phosphate acyltransferase (C16:1) (EC 2.3.1.15), no gene assigned.
- 1-hexadec-9-enoyl-sn-glycerol 3-phosphate + Cis-hexadec-9-enoyl-[acyl-carrier protein] (n-C16:1) -> Acyl carrier protein + 1,2-dihexadec-9-enoyl-sn-glycerol 3-phosphate in the cytosol. 1-hexadec-7-enoyl-sn-glycerol 3-phosphate O-acyltransferase (n-C16:1) (EC 2.3.1.51), encoded by WP_013827441.1.
- CTP + H+ + 1,2-dihexadec-9-enoyl-sn-glycerol 3-phosphate -> CDP-1,2-dihexadec-9-enoylglycerol + Diphosphate in the cytosol. CDP-diacylglycerol synthetase (n-C16:1) (EC 2.7.7.41), encoded by WP_085975720.1.
- CDP-1,2-dihexadec-9-enoylglycerol + Glycerol 3-phosphate -> CMP + H+ + Phosphatidylglycerophosphate (dihexadec-9-enoyl, n-C16:1) in the cytosol. Phosphatidylglycerol synthase (n-C16:1) (EC 2.7.8.5), no gene assigned.
- Glycerol 3-phosphate + Octadecanoyl-ACP (n-C18:0ACP) -> 1-octadecanoyl-sn-glycerol 3-phosphate + Acyl carrier protein in the cytosol. Glycerol-3-phosphate acyltransferase (C18:0) (EC 2.3.1.15), no gene assigned.
- 1-octadecanoyl-sn-glycerol 3-phosphate + Octadecanoyl-ACP (n-C18:0ACP) -> Acyl carrier protein + 1,2-dioctadecanoyl-sn-glycerol 3-phosphate in the cytosol. 1-octadecanoyl-sn-glycerol 3-phosphate O-acyltransferase (n-C18:0) (EC 2.3.1.51), encoded by WP_013827441.1.
- Glycerol 3-phosphate + Cis-octadec-11-enoyl-[acyl-carrier protein] (n-C18:1) -> 1-octadec-11-enoyl-sn-glycerol 3-phosphate + Acyl carrier protein in the cytosol. Glycerol-3-phosphate acyltransferase (C18:1) (EC 2.3.1.15), no gene assigned.
- 1-octadec-11-enoyl-sn-glycerol 3-phosphate + Cis-octadec-11-enoyl-[acyl-carrier protein] (n-C18:1) -> Acyl carrier protein + 1,2-dioctadec-11-enoyl-sn-glycerol 3-phosphate in the cytosol. 1-octadec-7-enoyl-sn-glycerol 3-phosphate O-acyltransferase (n-C18:1) (EC 2.3.1.51), encoded by WP_013827441.1.
- CTP + H+ + 1,2-dioctadec-11-enoyl-sn-glycerol 3-phosphate -> CDP-1,2-dioctadec-11-enoylglycerol + Diphosphate in the cytosol. CDP-diacylglycerol synthetase (n-C18:1) (EC 2.7.7.41), encoded by WP_085975720.1.
- CDP-1,2-dioctadec-11-enoylglycerol + Glycerol 3-phosphate -> CMP + H+ + Phosphatidylglycerophosphate (dioctadec-11-enoyl, n-C18:1) in the cytosol. Phosphatidylglycerol synthase (n-C18:1) (EC 2.7.8.5), no gene assigned.
- Glycerol 3-phosphate + NAD+ <-> Dihydroxyacetone phosphate + H+ + NADH in the cytosol. Glycerol-3-phosphate dehydrogenase (NAD) (EC 1.1.1.94), encoded by WP_013827501.1 or WP_013828580.1 or WP_049792895.1 or WP_085975727.1.
- 2-Acyl-sn-glycero-3-phosphoethanolamine (n-C14:1) + ATP + Tetradecenoate (n-C14:1) -> AMP + Phosphatidylethanolamine (ditetradec-7-enoyl, n-C14:1) + Diphosphate in the cytosol. 2-acyl-glycerophospho-ethanolamine acyltransferase (n-C14:1), encoded by WP_013828652.1.
- 2-Acyl-sn-glycero-3-phosphoglycerol (n-C14:1) + ATP + Tetradecenoate (n-C14:1) -> AMP + Phosphatidylglycerol (ditetradec-7-enoyl, n-C14:1) + Diphosphate in the cytosol. 2-acyl-glycerophospho-glycerol acyltransferase (n-C14:1), encoded by WP_013828652.1.
- 2-Acyl-sn-glycero-3-phosphoethanolamine (n-C16:0) + H2O -> Sn-Glycero-3-phosphoethanolamine + H+ + Hexadecanoate (n-C16:0) in the cytosol. Lysophospholipase L2 (2-acylglycerophosphoethanolamine, n-C16:0) (EC 3.1.1.5), encoded by WP_041319343.1.
- Sn-Glycero-3-phosphoethanolamine + H2O -> Ethanolamine + Glycerol 3-phosphate + H+ in the cytosol. Glycerophosphodiester phosphodiesterase (Glycerophosphoethanolamine) (EC 3.1.4.46), encoded by WP_013830792.1 or WP_013831076.1.
- 2-Acyl-sn-glycero-3-phosphoethanolamine (n-C16:0) + ATP + Hexadecanoate (n-C16:0) -> AMP + Phosphatidylethanolamine (dihexadecanoyl, n-C16:0) + Diphosphate in the cytosol. 2-acyl-glycerophospho-ethanolamine acyltransferase (n-C16:0) (EC 2.3.1.40), encoded by WP_013828652.1.
- 2-Acyl-sn-glycero-3-phosphoglycerol (n-C16:0) + ATP + Hexadecanoate (n-C16:0) -> AMP + Phosphatidylglycerol (dihexadecanoyl, n-C16:0) + Diphosphate in the cytosol. 2-acyl-glycerophospho-glycerol acyltransferase (n-C16:0), encoded by WP_013828652.1.
- 2-Acyl-sn-glycero-3-phosphoethanolamine (n-C18:0) + H2O -> Sn-Glycero-3-phosphoethanolamine + H+ + Octadecanoate (n-C18:0) in the cytosol. Lysophospholipase L2 (2-acylglycerophosphoethanolamine, n-C18:0) (EC 3.1.1.5), encoded by WP_041319343.1.
- 2-Acyl-sn-glycero-3-phosphoethanolamine (n-C18:0) + ATP + Octadecanoate (n-C18:0) -> AMP + Phosphatidylethanolamine (dioctadecanoyl, n-C18:0) + Diphosphate in the cytosol. 2-acyl-glycerophospho-ethanolamine acyltransferase (n-C18:0) (EC 2.3.1.40), encoded by WP_013828652.1.
- 2-Acyl-sn-glycero-3-phosphoglycerol (n-C18:0) + ATP + Octadecanoate (n-C18:0) -> AMP + Phosphatidylglycerol (dioctadecanoyl, n-C18:0) + Diphosphate in the cytosol. 2-acyl-glycerophospho-glycerol acyltransferase (n-C18:0), encoded by WP_013828652.1.
- 2-Acyl-sn-glycero-3-phosphoglycerol (n-C12:0) + H2O -> Dodecanoate (n-C12:0) + Glycerophosphoglycerol + H+ in the cytosol. Lysophospholipase L2 (2-acylglycerophosphoglycerol, n-C12:0), no gene assigned.
- 2-Acyl-sn-glycero-3-phosphoethanolamine (n-C12:0) + ATP + Dodecanoate (n-C12:0) -> AMP + Phosphatidylethanolamine (didodecanoyl, n-C12:0) + Diphosphate in the cytosol. 2-acyl-glycerophospho-ethanolamine acyltransferase (n-C12:0), encoded by WP_013828652.1.
- 2-Acyl-sn-glycero-3-phosphoglycerol (n-C12:0) + ATP + Dodecanoate (n-C12:0) -> AMP + Phosphatidylglycerol (didodecanoyl, n-C12:0) + Diphosphate in the cytosol. 2-acyl-glycerophospho-glycerol acyltransferase (n-C12:0), encoded by WP_013828652.1.
- Glycerophosphoglycerol + H2O -> Glycerol + Glycerol 3-phosphate + H+ in the cytosol. Glycerophosphodiester phosphodiesterase (Glycerophosphoglycerol) (EC 3.1.4.46), encoded by WP_013830792.1.
- 2-Acyl-sn-glycero-3-phosphoglycerol (n-C14:0) + H2O -> Glycerophosphoglycerol + H+ + Tetradecanoate (n-C14:0) in the cytosol. Lysophospholipase L2 (2-acylglycerophosphoglycerol, n-C14:0), no gene assigned.
- 2-Acyl-sn-glycero-3-phosphoethanolamine (n-C14:0) + ATP + Tetradecanoate (n-C14:0) -> AMP + Phosphatidylethanolamine (ditetradecanoyl, n-C14:0) + Diphosphate in the cytosol. 2-acyl-glycerophospho-ethanolamine acyltransferase (n-C14:0), encoded by WP_013828652.1.
- 2-Acyl-sn-glycero-3-phosphoglycerol (n-C14:0) + ATP + Tetradecanoate (n-C14:0) -> AMP + Phosphatidylglycerol (ditetradecanoyl, n-C14:0) + Diphosphate in the cytosol. 2-acyl-glycerophospho-glycerol acyltransferase (n-C14:0), encoded by WP_013828652.1.
- 2-Acyl-sn-glycero-3-phosphoglycerol (n-C16:0) + H2O -> Glycerophosphoglycerol + H+ + Hexadecanoate (n-C16:0) in the cytosol. Lysophospholipase L2 (2-acylglycerophosphoglycerol, n-C16:0), no gene assigned.
- 2-Acyl-sn-glycero-3-phosphoglycerol (n-C16:1) + H2O -> Glycerophosphoglycerol + H+ + Hexadecenoate (n-C16:1) in the cytosol. Lysophospholipase L2 (2-acylglycerophosphoglycerol, n-C16:1), no gene assigned.
- 2-Acyl-sn-glycero-3-phosphoethanolamine (n-C16:1) + ATP + Hexadecenoate (n-C16:1) -> AMP + Phosphatidylethanolamine (dihexadec-9enoyl, n-C16:1) + Diphosphate in the cytosol. 2-acyl-glycerophospho-ethanolamine acyltransferase (n-C16:1), encoded by WP_013828652.1.
- 2-Acyl-sn-glycero-3-phosphoglycerol (n-C16:1) + ATP + Hexadecenoate (n-C16:1) -> AMP + Phosphatidylglycerol (dihexadec-9-enoyl, n-C16:1) + Diphosphate in the cytosol. 2-acyl-glycerophospho-glycerol acyltransferase (n-C16:1), encoded by WP_013828652.1.
- 2-Acyl-sn-glycero-3-phosphoglycerol (n-C18:1) + H2O -> Glycerophosphoglycerol + H+ + Octadecenoate (n-C18:1) in the cytosol. Lysophospholipase L2 (2-acylglycerophosphoglycerol, n-C18:1), no gene assigned.
- 2-Acyl-sn-glycero-3-phosphoethanolamine (n-C18:1) + ATP + Octadecenoate (n-C18:1) -> AMP + Phosphatidylethanolamine (dioctadec-11-enoyl, n-C18:1) + Diphosphate in the cytosol. 2-acyl-glycerophospho-ethanolamine acyltransferase (n-C18:1), encoded by WP_013828652.1.
- 2-Acyl-sn-glycero-3-phosphoglycerol (n-C18:1) + ATP + Octadecenoate (n-C18:1) -> AMP + Phosphatidylglycerol (dioctadec-11-enoyl, n-C18:1) + Diphosphate in the cytosol. 2-acyl-glycerophospho-glycerol acyltransferase (n-C18:1), encoded by WP_013828652.1.
- H2O + 1,2-dioctadecanoyl-sn-glycerol 3-phosphate -> 1,2-Diacyl-sn-glycerol (dioctadecanoyl, n-C18:0) + Phosphate in the periplasm. Phosphatidate phosphatase (periplasmic, n-C18:0), no gene assigned.
- H2O + Phosphatidylglycerophosphate (didodecanoyl, n-C12:0) -> Phosphatidylglycerol (didodecanoyl, n-C12:0) + Phosphate in the periplasm. Phosphatidylglycerol phosphate phosphatase (periplasm, n-C14:0) (EC 3.1.3.27), no gene assigned.
- H2O + Phosphatidylglycerol (didodecanoyl, n-C12:0) -> 2-Acyl-sn-glycero-3-phosphoglycerol (n-C12:0) + Dodecanoate (n-C12:0) + H+ in the periplasm. Phospholipase A1 (phosphatidylglycerol, n-C12:0) (periplasm), no gene assigned.
- H2O + Phosphatidylglycerophosphate (ditetradecanoyl, n-C14:0) -> Phosphatidylglycerol (ditetradecanoyl, n-C14:0) + Phosphate in the periplasm. Phosphatidylglycerol phosphate phosphatase (periplasm, n-C14:0), no gene assigned.
- H2O + Phosphatidylglycerol (ditetradecanoyl, n-C14:0) -> 2-Acyl-sn-glycero-3-phosphoglycerol (n-C14:0) + H+ + Tetradecanoate (n-C14:0) in the periplasm. Phospholipase A1 (phosphatidylglycerol, n-C14:0) (periplasm), no gene assigned.
- H2O + Phosphatidylglycerophosphate (dihexadecanoyl, n-C16:0) -> Phosphatidylglycerol (dihexadecanoyl, n-C16:0) + Phosphate in the periplasm. Phosphatidylglycerol phosphate phosphatase (periplasm, n-C16:0) (EC 3.1.3.27), no gene assigned.
- H2O + Phosphatidylglycerol (dihexadecanoyl, n-C16:0) -> 2-Acyl-sn-glycero-3-phosphoglycerol (n-C16:0) + H+ + Hexadecanoate (n-C16:0) in the periplasm. Phospholipase A1 (phosphatidylglycerol, n-C16:0) (periplasm), no gene assigned.
- H2O + Phosphatidylglycerophosphate (dihexadec-9-enoyl, n-C16:1) -> Phosphatidylglycerol (dihexadec-9-enoyl, n-C16:1) + Phosphate in the periplasm. Phosphatidylglycerol phosphate phosphatase (periplasm, n-C16:1) (EC 3.1.3.27), no gene assigned.
- H2O + Phosphatidylglycerol (dihexadec-9-enoyl, n-C16:1) -> 2-Acyl-sn-glycero-3-phosphoglycerol (n-C16:1) + H+ + Hexadecenoate (n-C16:1) in the periplasm. Phospholipase A1 (phosphatidylglycerol, n-C16:1) (periplasm), no gene assigned.
- H2O + Phosphatidylglycerophosphate (dioctadec-11-enoyl, n-C18:1) -> Phosphatidylglycerol (dioctadec-11-enoyl, n-C18:1) + Phosphate in the periplasm. Phosphatidylglycerol phosphate phosphatase (periplasm, n-C18:1) (EC 3.1.3.27), no gene assigned.
- H2O + Phosphatidylglycerol (dioctadec-11-enoyl, n-C18:1) -> 2-Acyl-sn-glycero-3-phosphoglycerol (n-C18:1) + H+ + Octadecenoate (n-C18:1) in the periplasm. Phospholipase A1 (phosphatidylglycerol, n-C18:1) (periplasm), no gene assigned.
- H2O + 1,2-ditetradec-7-enoyl-sn-glycerol 3-phosphate -> 2-tetradec-7-enoyl-sn-glycerol 3-phosphate + Tetradecenoate (n-C14:1) in the periplasm. Phospholipase A1 (phosphatidate, n-C14:1) (periplasm) (EC 3.1.1.32), no gene assigned.
- H2O + Phosphatidylethanolamine (didodecanoyl, n-C12:0) -> 2-Acyl-sn-glycero-3-phosphoethanolamine (n-C12:0) + Dodecanoate (n-C12:0) + H+ in the periplasm. Phospholipase A1 (phosphatidylethanolamine, n-C12:0) (periplasm), no gene assigned.
- H2O + Phosphatidylethanolamine (ditetradecanoyl, n-C14:0) -> 2-Acyl-sn-glycero-3-phosphoethanolamine (n-C14:0) + H+ + Tetradecanoate (n-C14:0) in the periplasm. Phospholipase A1 (phosphatidylethanolamine, n-C14:0) (periplasm), no gene assigned.
- H2O + Phosphatidylethanolamine (ditetradec-7-enoyl, n-C14:1) -> 2-Acyl-sn-glycero-3-phosphoethanolamine (n-C14:1) + H+ + Tetradecenoate (n-C14:1) in the periplasm. Phospholipase A1 (phosphatidylethanolamine, n-C14:1) (periplasm), no gene assigned.
- H2O + Phosphatidylethanolamine (dihexadecanoyl, n-C16:0) -> 2-Acyl-sn-glycero-3-phosphoethanolamine (n-C16:0) + H+ + Hexadecanoate (n-C16:0) in the periplasm. Phospholipase A1 (phosphatidylethanolamine, n-C16:0) (periplasm) (EC 3.1.1.32), no gene assigned.
- H2O + Phosphatidylethanolamine (dihexadec-9enoyl, n-C16:1) -> 2-Acyl-sn-glycero-3-phosphoethanolamine (n-C16:1) + H+ + Hexadecenoate (n-C16:1) in the periplasm. Phospholipase A1 (phosphatidylethanolamine, n-C16:1) (periplasm), no gene assigned.
- H2O + Phosphatidylethanolamine (dioctadecanoyl, n-C18:0) -> 2-Acyl-sn-glycero-3-phosphoethanolamine (n-C18:0) + H+ + Octadecanoate (n-C18:0) in the periplasm. Phospholipase A1 (phosphatidylethanolamine, n-C18:0) (periplasm) (EC 3.1.1.32), no gene assigned.
- H2O + Phosphatidylethanolamine (dioctadec-11-enoyl, n-C18:1) -> 2-Acyl-sn-glycero-3-phosphoethanolamine (n-C18:1) + H+ + Octadecenoate (n-C18:1) in the periplasm. Phospholipase A1 (phosphatidylethanolamine, n-C18:1) (periplasm), no gene assigned.
- H2O + Phosphatidylglycerol (ditetradec-7-enoyl, n-C14:1) -> 2-Acyl-sn-glycero-3-phosphoglycerol (n-C14:1) + H+ + Tetradecenoate (n-C14:1) in the periplasm. Phospholipase A1 (phosphatidylglycerol, n-C14:1) (periplasm), no gene assigned.
- H2O + Phosphatidylglycerol (dioctadecanoyl, n-C18:0) -> 2-Acyl-sn-glycero-3-phosphoglycerol (n-C18:0) + H+ + Octadecanoate (n-C18:0) in the periplasm. Phospholipase A1 (phosphatidylglycerol, n-C18:0) (periplasm), no gene assigned.
- 5 H+ + 3 NADH + Sulfite -> 3 H2O + Hydrogen sulfide + 3 NAD+ in the cytosol. Sulfite reductase, no gene assigned.
- H2O + Cdp diacylglycerol (C16:0, C19:0) -> CMP + 2 H+ + 1,2-sn-glycerol 3-phosphate in the cytosol. CDP-Diacylglycerol pyrophostatase (C16:0, C19:0), no gene assigned.
- CTP + H+ + 1,2-sn-glycerol 3-phosphate -> Diphosphate + Cdp diacylglycerol (C16:0, C19:0) in the cytosol. CDP-diacylglycerol synthetase (C16:0, C19:0), encoded by WP_013829528.1.
- H2O + Cdp diacylglycerol (C19:0, C19:0) -> CMP + 2 H+ + 1,2-sn-glycerol 3-phosphate in the cytosol. CDAPPA190, no gene assigned.
- CTP + H+ + 1,2-sn-glycerol 3-phosphate -> Diphosphate + Cdp diacylglycerol (C19:0, C19:0) in the cytosol. DASYN190190, encoded by WP_013829528.1.

Genes: WP_013828652.1, WP_013827441.1, WP_013828360.1, WP_013828657.1, WP_013829325.1, WP_013827436.1, WP_013829860.1, WP_085975720.1, WP_013829528.1, WP_013828361.1, WP_013827501.1, WP_013828580.1, WP_049792895.1, WP_085975727.1, WP_013830792.1, WP_013831076.1, WP_041319343.1, WP_013828849.1, WP_041319955.1, WP_081465462.1, WP_013827362.1